A KEGG organism pathway
Organism: Shewanella sp. FDAARGOS_354 (Prokaryotes > Bacteria > other Gammaproteobacteria > Shewanella)
Genes are placed on KEGG's reference pathway by orthology. The organism may not use every step.

## Reaction sequence 1 (genes listed for only part of it)
(1) D-Galactose <=> alpha-D-Galactose (R10619, EC 5.1.3.3). Catalysed by aldose 1-epimerase: CEQ32_04590, CEQ32_12905.
(2) alpha-D-Galactose => alpha-D-Galactose 1-phosphate. ATP + alpha-D-Galactose <=> ADP + alpha-D-Galactose 1-phosphate (R01092, EC 2.7.1.6). Catalysed by galactokinase: galK (CEQ32_12900).
(3) alpha-D-Galactose 1-phosphate + UDP-glucose <=> UDP-alpha-D-galactose + D-Glucose 1-phosphate. Reaction R00955. No gene is listed for this step.
(4) UDP-alpha-D-galactose <=> UDP-glucose. UDP-glucose <=> UDP-alpha-D-galactose (R00291, EC 5.1.3.2). Catalysed by UDP-glucose 4-epimerase: galE (CEQ32_07880).

## Further reactions
Sucrose => D-Glucose + D-Fructose. Sucrose + H2O <=> D-Fructose + D-Glucose (R00801, EC 3.2.1.20). Catalysed by alpha-glucosidase: CEQ32_06130, CEQ32_05100.
D-Glucose 1-phosphate <=> UDP-glucose. UTP + D-Glucose 1-phosphate <=> Diphosphate + UDP-glucose (R00289, EC 2.7.7.9). Catalysed by UTP--glucose-1-phosphate uridylyltransferase: galU (CEQ32_07875).
D-Glucose 1-phosphate <=> alpha-D-Glucose 6-phosphate (R00959, EC 5.4.2.2). Catalysed by phosphoglucomutase: CEQ32_04285.

The pathway described above: Galactose metabolism - Shewanella sp. FDAARGOS_354
KEGG pathway shf00052
Class: Metabolism > Carbohydrate metabolism
